L-arginine biosynthesis in Gynuella sunshinyii YC6258

Class: Amino-acid biosynthesis. Proteins placed by automatic annotation (unreviewed entries).

Sub-pathway: N(2)-acetyl-L-ornithine from L-glutamate
Step 1 of 4: amino-acid N-acetyltransferase (EC 2.3.1.1). Genes: argA (YC6258_01550, A0A0C5VJM3)
  L-glutamate + acetyl-CoA = N-acetyl-L-glutamate + CoA + H(+) [RHEA:24292]
Step 1 of 4: amino-acid N-acetyltransferase (EC 2.3.1.1); glutamate N-acetyltransferase (EC 2.3.1.35). Genes: argJ (YC6258_02401, A0A0C5VVF3)
  L-glutamate + acetyl-CoA = N-acetyl-L-glutamate + CoA + H(+) [RHEA:24292]
  N(2)-acetyl-L-ornithine + L-glutamate = N-acetyl-L-glutamate + L-ornithine [RHEA:15349]
Step 2 of 4: acetylglutamate kinase (EC 2.7.2.8). Genes: argB (YC6258_01081, A0A0C5VS80)
  N-acetyl-L-glutamate + ATP = N-acetyl-L-glutamyl 5-phosphate + ADP [RHEA:14629]
Step 3 of 4: N-acetyl-gamma-glutamyl-phosphate reductase (EC 1.2.1.38). Genes: argC (YC6258_02374, A0A0C5VIB8)
  N-acetyl-L-glutamate 5-semialdehyde + phosphate + NADP(+) = N-acetyl-L-glutamyl 5-phosphate + NADPH + H(+) [RHEA:21588]
Step 4 of 4: acetylornithine transaminase (EC 2.6.1.11). Genes: argD (YC6258_05604, A0A0C5VSG4)
  N(2)-acetyl-L-ornithine + 2-oxoglutarate = N-acetyl-L-glutamate 5-semialdehyde + L-glutamate [RHEA:18049]

Sub-pathway: carbamoyl phosphate from bicarbonate
Step 1 of 1: carbamoyl-phosphate synthase (glutamine-hydrolyzing) (EC 6.3.5.5). Genes: carA (YC6258_00301, A0A0C5VDS2)
  hydrogencarbonate + L-glutamine + 2 ATP + H2O = carbamoyl phosphate + L-glutamate + 2 ADP + phosphate + 2 H(+) [RHEA:18633]
  L-glutamine + H2O = L-glutamate + NH4(+) [RHEA:15889]
Step 1 of 1: carbamoyl-phosphate synthase (glutamine-hydrolyzing) (EC 6.3.5.5); carbamoyl-phosphate synthase (ammonia) (EC 6.3.4.16). Genes: carB (YC6258_00302, A0A0C5VCX6)
  hydrogencarbonate + L-glutamine + 2 ATP + H2O = carbamoyl phosphate + L-glutamate + 2 ADP + phosphate + 2 H(+) [RHEA:18633]
  hydrogencarbonate + NH4(+) + 2 ATP = carbamoyl phosphate + 2 ADP + phosphate + 2 H(+) [RHEA:18029]

Sub-pathway: L-arginine from L-ornithine and carbamoyl phosphate
Step 2 of 3: argininosuccinate synthase (EC 6.3.4.5). Genes: argG (YC6258_04520, A0A0C5VPH0)
  L-citrulline + L-aspartate + ATP = 2-(N(omega)-L-arginino)succinate + AMP + diphosphate + H(+) [RHEA:10932]
Step 3 of 3: argininosuccinate lyase (EC 4.3.2.1). Genes: argH (YC6258_01525, A0A0C5VJJ7)
  2-(N(omega)-L-arginino)succinate = fumarate + L-arginine [RHEA:24020]
